Organism: Heyndrickxia sporothermodurans. Proteins placed by automatic annotation (unreviewed entries).

Sub-pathway: nicotinate D-ribonucleotide from nicotinate
Step 1 of 1: nicotinate phosphoribosyltransferase (EC 6.3.4.21). Genes: B4102_3981 (A0A150KLP6)
  5-phospho-alpha-D-ribose 1-diphosphate + nicotinate + ATP + H2O = nicotinate beta-D-ribonucleotide + ADP + phosphate + diphosphate [RHEA:36163]

Sub-pathway: deamido-NAD(+) from nicotinate D-ribonucleotide
Step 1 of 1: nicotinate-nucleotide adenylyltransferase (EC 2.7.7.18). Genes: nadD (B4102_1741, A0A150LFD0)
  nicotinate beta-D-ribonucleotide + ATP + H(+) = deamido-NAD(+) + diphosphate [RHEA:22860]

Sub-pathway: NAD(+) from deamido-NAD(+) (ammonia route)
Step 1 of 1: NAD(+) synthase (EC 6.3.1.5). Genes: nadE (B4102_3980, A0A150KKP7)
  deamido-NAD(+) + NH4(+) + ATP = AMP + diphosphate + NAD(+) + H(+) [RHEA:21188]

Sub-pathway: quinolinate from L-kynurenine
Step 2 of 3: kynureninase (EC 3.7.1.3). Genes: kynU (B4102_3878, A0A150KLM2)
  3-hydroxy-L-kynurenine + H2O = 3-hydroxyanthranilate + L-alanine + H(+) [RHEA:25143]
  L-kynurenine + H2O = anthranilate + L-alanine + H(+) [RHEA:16813]

Pathway: NAD(+) biosynthesis (cofactor biosynthesis) in Heyndrickxia sporothermodurans.
